One carbon pool by folate - Lysinibacillus macroides
KEGG pathway lmac00670
Organism: Lysinibacillus macroides (Prokaryotes > Bacteria > Bacilli > Lysinibacillus)
Projected from a reference pathway through KEGG orthologs, so not all of it need apply to this organism.
Class: Metabolism > Metabolism of cofactors and vitamins

[C1-unit interconversion, prokaryotes (module M00140, complete in this genome)]
Step 1: Tetrahydrofolate <=> 5,10-Methylenetetrahydrofolate. 5,10-Methylenetetrahydrofolate + Glycine + H2O <=> Tetrahydrofolate + L-Serine (R00945, EC 2.1.2.1). Catalysed by glycine hydroxymethyltransferase: I6G82_15585, I6G82_23030.
Step 2: 5,10-Methylenetetrahydrofolate <=> 5,10-Methenyltetrahydrofolate. 5,10-Methylenetetrahydrofolate + NADP+ <=> 5,10-Methenyltetrahydrofolate + NADPH (R01220, EC 1.5.1.5). Catalysed by methylenetetrahydrofolate dehydrogenase (NADP+) / methenyltetrahydrofolate cyclohydrolase: folD (I6G82_05465).
Step 3: 5,10-Methenyltetrahydrofolate <=> 10-Formyltetrahydrofolate. 5,10-Methenyltetrahydrofolate + H2O <=> 10-Formyltetrahydrofolate + H+ (R01655, EC 3.5.4.9). Catalysed by methylenetetrahydrofolate dehydrogenase (NADP+) / methenyltetrahydrofolate cyclohydrolase: folD.
Step 4: 10-Formyltetrahydrofolate <=> Tetrahydrofolate. Tetrahydrofolate + Formate + ATP <=> ADP + Orthophosphate + 10-Formyltetrahydrofolate (R00943, EC 6.3.4.3). Catalysed by formate--tetrahydrofolate ligase: I6G82_10125.

[Further reactions]
  Betaine aldehyde => Betaine. Betaine aldehyde + NAD+ + H2O <=> Betaine + NADH + 2 H+ (R02565, EC 1.2.1.8). Catalysed by betaine-aldehyde dehydrogenase: I6G82_16160.
  Betaine aldehyde => Betaine. Betaine aldehyde + NADP+ + H2O <=> Betaine + NADPH + 2 H+ (R02566, EC 1.2.1.8). Catalysed by betaine-aldehyde dehydrogenase: I6G82_16160.
  L-Methionine => S-Adenosyl-L-methionine. Orthophosphate + Diphosphate + S-Adenosyl-L-methionine <=> ATP + L-Methionine + H2O (R00177, EC 2.5.1.6). Catalysed by S-adenosylmethionine synthetase: I6G82_01930, I6G82_22690.
  5-Methyltetrahydrofolate <=> Tetrahydrofolate. 5-Methyltetrahydrofolate + L-Homocysteine <=> Tetrahydrofolate + L-Methionine (R00946, EC 2.1.1.13). Catalysed by 5-methyltetrahydrofolate--homocysteine methyltransferase: metH (I6G82_22150); methionine synthase / methylenetetrahydrofolate reductase (NADH): I6G82_22145.
  Tetrahydrofolate <=> 5,10-Methylenetetrahydrofolate. [Protein]-S8-aminomethyldihydrolipoyllysine + Tetrahydrofolate <=> Dihydrolipoylprotein + 5,10-Methylenetetrahydrofolate + Ammonia (R04125, EC 2.1.2.10). Catalysed by glycine cleavage system T protein (aminomethyltransferase): gcvT (I6G82_05185).
  5,10-Methylenetetrahydrofolate <=> Dihydrofolate. dUMP + 5,10-Methylenetetrahydrofolate <=> Dihydrofolate + dTMP (R02101, EC 2.1.1.45). Catalysed by thymidylate synthase: I6G82_07150.
  Dihydrofolate <=> Tetrahydrofolate. Tetrahydrofolate + NAD+ <=> Dihydrofolate + NADH + H+ (R00936, EC 1.5.1.3). Catalysed by dihydrofolate reductase: I6G82_07270.
  Dihydrofolate <=> Tetrahydrofolate. Tetrahydrofolate + NADP+ <=> Dihydrofolate + NADPH + H+ (R00939, EC 1.5.1.3). Catalysed by dihydrofolate reductase: I6G82_07270.
  5,10-Methylenetetrahydrofolate => 5-Methyltetrahydrofolate. 5-Methyltetrahydrofolate + NAD+ <=> 5,10-Methylenetetrahydrofolate + NADH + H+ (R07168, EC 1.5.1.54). Catalysed by methionine synthase / methylenetetrahydrofolate reductase (NADH): I6G82_22145.
  5,10-Methenyltetrahydrofolate => Folinic acid. Folinic acid <=> 5,10-Methenyltetrahydrofolate + H2O (R02300, EC 2.1.2.10). Catalysed by glycine cleavage system T protein (aminomethyltransferase): gcvT.
  Folinic acid => 5,10-Methenyltetrahydrofolate. ATP + Folinic acid + H+ <=> ADP + Orthophosphate + 5,10-Methenyltetrahydrofolate (R02301, EC 6.3.3.2). Catalysed by 5-formyltetrahydrofolate cyclo-ligase: I6G82_05070.
  5,10-Methenyltetrahydrofolate => Tetrahydrofolate. 5'-Phosphoribosylglycinamide + 5,10-Methenyltetrahydrofolate + H2O <=> 5'-Phosphoribosyl-N-formylglycinamide + Tetrahydrofolate (R04326, EC 2.1.2.2). Catalysed by phosphoribosylglycinamide formyltransferase 1: purN (I6G82_22435).
  10-Formyltetrahydrofolate <=> Tetrahydrofolate. 10-Formyltetrahydrofolate + 5'-Phosphoribosylglycinamide <=> Tetrahydrofolate + 5'-Phosphoribosyl-N-formylglycinamide (R04325, EC 2.1.2.2). Catalysed by phosphoribosylglycinamide formyltransferase 1: purN.
  10-Formyltetrahydrofolate <=> Tetrahydrofolate. 10-Formyltetrahydrofolate + 1-(5'-Phosphoribosyl)-5-amino-4-imidazolecarboxamide <=> Tetrahydrofolate + 1-(5'-Phosphoribosyl)-5-formamido-4-imidazolecarboxamide (R04560, EC 2.1.2.3). Catalysed by phosphoribosylaminoimidazolecarboxamide formyltransferase / IMP cyclohydrolase: purH (I6G82_22440).
  Folate => Tetrahydrofolate. Tetrahydrofolate + 2 NAD+ <=> Folate + 2 NADH + 2 H+ (R00937, EC 1.5.1.3). Catalysed by dihydrofolate reductase: I6G82_07270.
  Folate => Tetrahydrofolate. Tetrahydrofolate + 2 NADP+ <=> Folate + 2 NADPH + 2 H+ (R00940, EC 1.5.1.3). Catalysed by dihydrofolate reductase: I6G82_07270.
  Folate <=> Dihydrofolate. Dihydrofolate + NAD+ <=> Folate + NADH + H+ (R02235, EC 1.5.1.3). Catalysed by dihydrofolate reductase: I6G82_07270.
  Folate <=> Dihydrofolate. Dihydrofolate + NADP+ <=> Folate + NADPH + H+ (R02236, EC 1.5.1.3). Catalysed by dihydrofolate reductase: I6G82_07270.

[Other genes on the map]
  gcvPA (I6G82_05190): aminomethyl-transferring glycine dehydrogenase subunit GcvPA [K00282; EC 1.4.4.2]
  gcvPB (I6G82_05195): aminomethyl-transferring glycine dehydrogenase subunit GcvPB [K00283; EC 1.4.4.2]
  lpdA (I6G82_05560): dihydrolipoyl dehydrogenase [K00382; EC 1.8.1.4]
  lpdA (I6G82_14215): dihydrolipoyl dehydrogenase [K00382; EC 1.8.1.4]
  gcvH (I6G82_01000): glycine cleavage system protein GcvH [K02437]

[Modules complete in this genome]
  Tetrahydrofolate biosynthesis, GTP => THF (M00126)
  C1-unit interconversion, prokaryotes (M00140)
  Glycine cleavage system (M00621)
